Tetrahydrofolate biosynthesis in Legionella londiniensis

Class: Cofactor biosynthesis. Proteins placed by automatic annotation (unreviewed entries).

Sub-pathway: 2-amino-4-hydroxy-6-hydroxymethyl-7,8-dihydropteridine diphosphate from 7,8-dihydroneopterin triphosphate
Step 3 of 4: dihydroneopterin aldolase (EC 4.1.2.25). Genes: folB (Llon_1441, A0A0W0VMJ9)
  7,8-dihydroneopterin = 6-hydroxymethyl-7,8-dihydropterin + glycolaldehyde [RHEA:10540]

Sub-pathway: 7,8-dihydrofolate from 2-amino-4-hydroxy-6-hydroxymethyl-7,8-dihydropteridine diphosphate and 4-aminobenzoate
Step 2 of 2: tetrahydrofolate synthase (EC 6.3.2.17); dihydrofolate synthase (EC 6.3.2.12). Genes: folC (Llon_1224, A0A0W0VMU0)
  (6S)-5,6,7,8-tetrahydrofolyl-(gamma-L-Glu)(n) + L-glutamate + ATP = (6S)-5,6,7,8-tetrahydrofolyl-(gamma-L-Glu)(n+1) + ADP + phosphate + H(+) [RHEA:10580]
  7,8-dihydropteroate + L-glutamate + ATP = 7,8-dihydrofolate + ADP + phosphate + H(+) [RHEA:23584]
  10-formyltetrahydrofolyl-(gamma-L-Glu)(n) + L-glutamate + ATP = 10-formyltetrahydrofolyl-(gamma-L-Glu)(n+1) + ADP + phosphate + H(+) [RHEA:51904]
  (6R)-5,10-methylenetetrahydrofolyl-(gamma-L-Glu)(n) + L-glutamate + ATP = (6R)-5,10-methylenetetrahydrofolyl-(gamma-L-Glu)(n+1) + ADP + phosphate + H(+) [RHEA:51912]

Sub-pathway: 5,6,7,8-tetrahydrofolate from 7,8-dihydrofolate
Step 1 of 1: dihydrofolate reductase (EC 1.5.1.3). Genes: folA (Llon_2116, A0A0W0VII8)
  (6S)-5,6,7,8-tetrahydrofolate + NADP(+) = 7,8-dihydrofolate + NADPH + H(+) [RHEA:15009]

Not placed at a step:
Other members. Genes: folK (Llon_1147, A0A0W0VMN2)
